Cell Envelope Biosynthesis in Erythrobacter atlanticus s21 N3
Subsystem of EMBL GEMs Erythrobacter atlanticus s21 N3, a genome-scale metabolic model of Erythrobacter atlanticus s21 N3. It holds 123 reactions and 43 genes.
The model file names no subsystems; reactions are grouped by the subsystem or pathway that their identifiers have in BiGG, VMH, KEGG or MetaCyc, so a group may be only a fragment of its pathway.

1. 3-oxoacyl-[acyl-carrier-protein] reductase (n-C4:0), EC 1.1.1.100
   Acetoacetyl-ACP + H+ + Nicotinamide adenine dinucleotide phosphate - reduced ⇌ (3R)-3-Hydroxyacyl-[acyl-carrier protein] + Nicotinamide adenine dinucleotide phosphate  (cytosol)
   Genes: WP_048884532.1 or WP_048885483.1 or WP_048886389.1

2. 3-hydroxyacyl-[acyl-carrier-protein] dehydratase (n-C4:0), EC 4.2.1.58
   (3R)-3-Hydroxyacyl-[acyl-carrier protein] → But-2-enoyl-[acyl-carrier protein] + H2O  (cytosol)
   Genes: WP_048885592.1

3. Enoyl-[acyl-carrier-protein] reductase (NADH) (n-C4:0), EC 2.3.1.-
   But-2-enoyl-[acyl-carrier protein] + H+ + Nicotinamide adenine dinucleotide - reduced → Butyryl-ACP (n-C4:0ACP) + Nicotinamide adenine dinucleotide  (cytosol)
   Genes: WP_048884374.1 or WP_048884630.1

4. 3-oxoacyl-[acyl-carrier-protein] synthase (n-C6:0), EC 2.3.1.86
   Butyryl-ACP (n-C4:0ACP) + H+ + Malonyl-[acyl-carrier protein] → 3-Oxohexanoyl-[acyl-carrier protein] + Acyl carrier protein + CO2  (cytosol)
   Genes: WP_048885616.1 or WP_048885933.1

5. 3-oxoacyl-[acyl-carrier-protein] reductase (n-C6:0), EC 2.3.1.86
   3-Oxohexanoyl-[acyl-carrier protein] + H+ + Nicotinamide adenine dinucleotide phosphate - reduced ⇌ (R)-3-Hydroxyhexanoyl-[acyl-carrier protein] + Nicotinamide adenine dinucleotide phosphate  (cytosol)
   Genes: WP_048884532.1 or WP_048885483.1 or WP_048886389.1

6. 3-hydroxyacyl-[acyl-carrier-protein] dehydratase (n-C6:0), EC 4.2.1.59
   (R)-3-Hydroxyhexanoyl-[acyl-carrier protein] → H2O + Trans-Hex-2-enoyl-[acyl-carrier protein]  (cytosol)
   Genes: WP_048885592.1

7. Enoyl-[acyl-carrier-protein] reductase (NADH) (n-C6:0), EC 2.3.1.-
   H+ + Nicotinamide adenine dinucleotide - reduced + Trans-Hex-2-enoyl-[acyl-carrier protein] → Hexanoyl-ACP (n-C6:0ACP) + Nicotinamide adenine dinucleotide  (cytosol)
   Genes: WP_048884374.1 or WP_048884630.1

8. 3-oxoacyl-[acyl-carrier-protein] synthase (n-C8:0), EC 2.3.1.86
   H+ + Hexanoyl-ACP (n-C6:0ACP) + Malonyl-[acyl-carrier protein] → 3-Oxooctanoyl-[acyl-carrier protein] + Acyl carrier protein + CO2  (cytosol)
   Genes: WP_048885616.1 or WP_048885933.1

9. 3-oxoacyl-[acyl-carrier-protein] reductase (n-C8:0), EC 2.3.1.86
   3-Oxooctanoyl-[acyl-carrier protein] + H+ + Nicotinamide adenine dinucleotide phosphate - reduced ⇌ (R)-3-Hydroxyoctanoyl-[acyl-carrier protein] + Nicotinamide adenine dinucleotide phosphate  (cytosol)
   Genes: WP_048884532.1 or WP_048885483.1 or WP_048886389.1

10. 3-hydroxyacyl-[acyl-carrier-protein] dehydratase (n-C8:0), EC 4.2.1.59
   (R)-3-Hydroxyoctanoyl-[acyl-carrier protein] → H2O + Trans-Oct-2-enoyl-[acyl-carrier protein]  (cytosol)
   Genes: WP_048885592.1

11. Enoyl-[acyl-carrier-protein] reductase (NADH) (n-C8:0), EC 2.3.1.-
   H+ + Nicotinamide adenine dinucleotide - reduced + Trans-Oct-2-enoyl-[acyl-carrier protein] → Nicotinamide adenine dinucleotide + Octanoyl-ACP (n-C8:0ACP)  (cytosol)
   Genes: WP_048884374.1 or WP_048884630.1

12. 3-oxoacyl-[acyl-carrier-protein] synthase (n-C10:0), EC 2.3.1.86
   H+ + Malonyl-[acyl-carrier protein] + Octanoyl-ACP (n-C8:0ACP) → 3-Oxodecanoyl-[acyl-carrier protein] + Acyl carrier protein + CO2  (cytosol)
   Genes: WP_048885616.1 or WP_048885933.1

13. 3-oxoacyl-[acyl-carrier-protein] reductase (n-C10:0), EC 2.3.1.86
   3-Oxodecanoyl-[acyl-carrier protein] + H+ + Nicotinamide adenine dinucleotide phosphate - reduced ⇌ (R)-3-Hydroxydecanoyl-[acyl-carrier protein] + Nicotinamide adenine dinucleotide phosphate  (cytosol)
   Genes: WP_048884532.1 or WP_048885483.1 or WP_048886389.1

14. 3-hydroxyacyl-[acyl-carrier-protein] dehydratase (n-C10:0), EC 4.2.1.59
   (R)-3-Hydroxydecanoyl-[acyl-carrier protein] → H2O + Trans-Dec-2-enoyl-[acyl-carrier protein]  (cytosol)
   Genes: WP_048885592.1

15. Enoyl-[acyl-carrier-protein] reductase (NADH) (n-C10:0), EC 2.3.1.-
   H+ + Nicotinamide adenine dinucleotide - reduced + Trans-Dec-2-enoyl-[acyl-carrier protein] → Decanoyl-ACP (n-C10:0ACP) + Nicotinamide adenine dinucleotide  (cytosol)
   Genes: WP_048884374.1 or WP_048884630.1

16. 3-oxoacyl-[acyl-carrier-protein] synthase (n-C12:0), EC 2.3.1.86
   Decanoyl-ACP (n-C10:0ACP) + H+ + Malonyl-[acyl-carrier protein] → 3-Oxododecanoyl-[acyl-carrier protein] + Acyl carrier protein + CO2  (cytosol)
   Genes: WP_048885616.1 or WP_048885933.1

17. 3-oxoacyl-[acyl-carrier-protein] reductase (n-C12:0), EC 2.3.1.86
   3-Oxododecanoyl-[acyl-carrier protein] + H+ + Nicotinamide adenine dinucleotide phosphate - reduced ⇌ (R)-3-Hydroxydodecanoyl-[acyl-carrier protein] + Nicotinamide adenine dinucleotide phosphate  (cytosol)
   Genes: WP_048884532.1 or WP_048885483.1 or WP_048886389.1

18. 3-hydroxyacyl-[acyl-carrier-protein] dehydratase (n-C12:0), EC 4.2.1.59
   (R)-3-Hydroxydodecanoyl-[acyl-carrier protein] → H2O + Trans-Dodec-2-enoyl-[acyl-carrier protein]  (cytosol)
   Genes: WP_048885592.1

19. Enoyl-[acyl-carrier-protein] reductase (NADH) (n-C12:0), EC 2.3.1.-
   H+ + Nicotinamide adenine dinucleotide - reduced + Trans-Dodec-2-enoyl-[acyl-carrier protein] → Dodecanoyl-ACP (n-C12:0ACP) + Nicotinamide adenine dinucleotide  (cytosol)
   Genes: WP_048884374.1 or WP_048884630.1

20. 3-oxoacyl-[acyl-carrier-protein] synthase (n-C14:0), EC 2.3.1.86
   Dodecanoyl-ACP (n-C12:0ACP) + H+ + Malonyl-[acyl-carrier protein] → 3-Oxotetradecanoyl-[acyl-carrier protein] + Acyl carrier protein + CO2  (cytosol)
   Genes: WP_048885616.1 or WP_048885933.1

21. 3-oxoacyl-[acyl-carrier-protein] reductase (n-C14:0), EC 2.3.1.86
   3-Oxotetradecanoyl-[acyl-carrier protein] + H+ + Nicotinamide adenine dinucleotide phosphate - reduced ⇌ (R)-3-Hydroxytetradecanoyl-[acyl-carrier protein] + Nicotinamide adenine dinucleotide phosphate  (cytosol)
   Genes: WP_048884532.1 or WP_048885483.1 or WP_048886389.1

22. 3-hydroxyacyl-[acyl-carrier-protein] dehydratase (n-C14:0), EC 4.2.1.59
   (R)-3-Hydroxytetradecanoyl-[acyl-carrier protein] → H2O + Trans-Tetradec-2-enoyl-[acyl-carrier protein]  (cytosol)
   Genes: WP_048885592.1

23. Enoyl-[acyl-carrier-protein] reductase (NADH) (n-C14:0), EC 2.3.1.-
   H+ + Nicotinamide adenine dinucleotide - reduced + Trans-Tetradec-2-enoyl-[acyl-carrier protein] → Myristoyl-ACP (n-C14:0ACP) + Nicotinamide adenine dinucleotide  (cytosol)
   Genes: WP_048884374.1 or WP_048884630.1

24. 3-oxoacyl-[acyl-carrier-protein] synthase (n-C16:0), EC 2.3.1.86
   H+ + Malonyl-[acyl-carrier protein] + Myristoyl-ACP (n-C14:0ACP) → 3-Oxohexadecanoyl-[acyl-carrier protein] + Acyl carrier protein + CO2  (cytosol)
   Genes: WP_048885616.1 or WP_048885933.1

25. 3-oxoacyl-[acyl-carrier-protein] reductase (n-C16:0), EC 2.3.1.86
   3-Oxohexadecanoyl-[acyl-carrier protein] + H+ + Nicotinamide adenine dinucleotide phosphate - reduced ⇌ R-3-hydroxypalmitoyl-[acyl-carrier protein] + Nicotinamide adenine dinucleotide phosphate  (cytosol)
   Genes: WP_048884532.1 or WP_048885483.1 or WP_048886389.1

26. 3-hydroxyacyl-[acyl-carrier-protein] dehydratase (n-C16:0), EC 4.2.1.59
   R-3-hydroxypalmitoyl-[acyl-carrier protein] → H2O + Trans-Hexadec-2-enoyl-[acyl-carrier protein]  (cytosol)
   Genes: WP_048885592.1

27. Enoyl-[acyl-carrier-protein] reductase (NADH) (n-C16:0), EC 1.3.1.9
   H+ + Nicotinamide adenine dinucleotide - reduced + Trans-Hexadec-2-enoyl-[acyl-carrier protein] → Nicotinamide adenine dinucleotide + Palmitoyl-ACP (n-C16:0ACP)  (cytosol)
   Genes: WP_048884374.1 or WP_048884630.1

28. 3-oxoacyl-[acyl-carrier-protein] synthase (n-C18:0), EC 2.3.1.41
   H+ + Malonyl-[acyl-carrier protein] + Palmitoyl-ACP (n-C16:0ACP) → 3-Oxooctadecanoyl-[acyl-carrier protein] + Acyl carrier protein + CO2  (cytosol)
   Genes: WP_048885616.1 or WP_048885933.1

29. 3-oxoacyl-[acyl-carrier-protein] reductase (n-C18:0), EC 1.1.1.100
   3-Oxooctadecanoyl-[acyl-carrier protein] + H+ + Nicotinamide adenine dinucleotide phosphate - reduced ⇌ (R)-3-Hydroxyoctadecanoyl-[acyl-carrier protein] + Nicotinamide adenine dinucleotide phosphate  (cytosol)
   Genes: WP_048884532.1 or WP_048885483.1 or WP_048886389.1

30. 3-hydroxyacyl-[acyl-carrier-protein] dehydratase (n-C18:0), EC 4.2.1.61
   (R)-3-Hydroxyoctadecanoyl-[acyl-carrier protein] → H2O + Trans-octadec-2-enoyl-[acyl-carrier protein]  (cytosol)
   Genes: WP_048885592.1

31. Enoyl-[acyl-carrier-protein] reductase (NADH) (n-C18:0), EC 1.3.1.9
   H+ + Nicotinamide adenine dinucleotide - reduced + Trans-octadec-2-enoyl-[acyl-carrier protein] → Nicotinamide adenine dinucleotide + Octadecanoyl-ACP (n-C18:0ACP)  (cytosol)
   Genes: WP_048884374.1 or WP_048884630.1

32. Enoyl-[acyl-carrier-protein] reductase (NADPH) (n-C18:0), EC 1.3.1.10
   H+ + Nicotinamide adenine dinucleotide phosphate - reduced + Trans-octadec-2-enoyl-[acyl-carrier protein] → Nicotinamide adenine dinucleotide phosphate + Octadecanoyl-ACP (n-C18:0ACP)  (cytosol)
   Genes: WP_048884630.1

33. Acyl-[acyl-carrier-protein] synthetase (n-C14:0), EC 6.2.1.20
   Acyl carrier protein + ATP + Tetradecanoate (n-C14:0) → AMP + Myristoyl-ACP (n-C14:0ACP) + Diphosphate  (cytosol)
   Genes: WP_048886877.1

34. Acyl-[acyl-carrier-protein] synthetase  (n-C14:1), EC 6.2.1.20
   Acyl carrier protein + ATP + Tetradecenoate (n-C14:1) → AMP + Diphosphate + Cis-tetradec-7-enoyl-[acyl-carrier protein] (n-C14:1)  (cytosol)
   Genes: WP_048886877.1

35. 3-oxoacyl-[acyl-carrier-protein] synthase (n-C16:1), EC 2.3.1.41
   H+ + Malonyl-[acyl-carrier protein] + Cis-tetradec-7-enoyl-[acyl-carrier protein] (n-C14:1) → 3-oxo-cis-palm-9-eoyl-[acyl-carrier protein] + Acyl carrier protein + CO2  (cytosol)
   Genes: WP_048885616.1 or WP_048885933.1

36. 3-oxoacyl-[acyl-carrier-protein] reductase (n-C16:1), EC 1.1.1.100
   3-oxo-cis-palm-9-eoyl-[acyl-carrier protein] + H+ + Nicotinamide adenine dinucleotide phosphate - reduced → (R)-3-hydroxy-cis-palm-9-eoyl-[acyl-carrier protein] + Nicotinamide adenine dinucleotide phosphate  (cytosol)
   Genes: WP_048884532.1 or WP_048885483.1 or WP_048886389.1

37. 3-hydroxyacyl-[acyl-carrier-protein] dehydratase (n-C16:1), EC 4.2.1.61
   (R)-3-hydroxy-cis-palm-9-eoyl-[acyl-carrier protein] → H2O + Trans-3-cis-9-palmitoleoyl-[acyl-carrier protein]  (cytosol)
   Genes: WP_048885592.1

38. Enoyl-[acyl-carrier-protein] reductase (NADH) (n-C16:1), EC 1.3.1.9
   H+ + Nicotinamide adenine dinucleotide - reduced + Trans-3-cis-9-palmitoleoyl-[acyl-carrier protein] → Cis-hexadec-9-enoyl-[acyl-carrier protein] (n-C16:1) + Nicotinamide adenine dinucleotide  (cytosol)
   Genes: WP_048884374.1 or WP_048884630.1

39. 3-oxoacyl-[acyl-carrier-protein] synthase (n-C18:1), EC 2.3.1.179
   H+ + Cis-hexadec-9-enoyl-[acyl-carrier protein] (n-C16:1) + Malonyl-[acyl-carrier protein] → 3-oxo-cis-vacc-11-enoyl-[acyl-carrier protein] + Acyl carrier protein + CO2  (cytosol)
   Genes: WP_048885616.1 or WP_048885933.1

40. 3-oxoacyl-[acyl-carrier-protein] reductase (n-C18:1), EC 1.1.1.100
   3-oxo-cis-vacc-11-enoyl-[acyl-carrier protein] + H+ + Nicotinamide adenine dinucleotide phosphate - reduced → (R)-3-hydroxy-cis-vacc-11-enoyl-[acyl-carrier protein] + Nicotinamide adenine dinucleotide phosphate  (cytosol)
   Genes: WP_048884532.1 or WP_048885483.1 or WP_048886389.1

41. 3-hydroxyacyl-[acyl-carrier-protein] dehydratase (n-C18:1), EC 4.2.1.61
   (R)-3-hydroxy-cis-vacc-11-enoyl-[acyl-carrier protein] → H2O + Trans-3-cis-11-vacceoyl-[acyl-carrier protein]  (cytosol)
   Genes: WP_048885592.1

42. Enoyl-[acyl-carrier-protein] reductase (NADH) (n-C18:1), EC 1.3.1.9
   H+ + Nicotinamide adenine dinucleotide - reduced + Trans-3-cis-11-vacceoyl-[acyl-carrier protein] → Nicotinamide adenine dinucleotide + Cis-octadec-11-enoyl-[acyl-carrier protein] (n-C18:1)  (cytosol)
   Genes: WP_048884374.1 or WP_048884630.1

43. Enoyl-[acyl-carrier-protein] reductase (NADPH) (n-C18:1), EC 1.3.1.10
   H+ + Nicotinamide adenine dinucleotide phosphate - reduced + Trans-3-cis-11-vacceoyl-[acyl-carrier protein] → Nicotinamide adenine dinucleotide phosphate + Cis-octadec-11-enoyl-[acyl-carrier protein] (n-C18:1)  (cytosol)
   Genes: WP_048884630.1

44. Acyl-[acyl-carrier-protein] synthetase  (n-C16:0), EC 6.2.1.20
   Acyl carrier protein + ATP + Hexadecanoate (n-C16:0) → AMP + Palmitoyl-ACP (n-C16:0ACP) + Diphosphate  (cytosol)
   Genes: WP_048886877.1

45. Acyl-[acyl-carrier-protein] synthetase  (n-C16:1)
   Acyl carrier protein + ATP + Hexadecenoate (n-C16:1) → AMP + Cis-hexadec-9-enoyl-[acyl-carrier protein] (n-C16:1) + Diphosphate  (cytosol)
   Genes: WP_048886877.1

46. Acyl-[acyl-carrier-protein] synthetase  (n-C18:1)
   Acyl carrier protein + ATP + Octadecenoate (n-C18:1) → AMP + Cis-octadec-11-enoyl-[acyl-carrier protein] (n-C18:1) + Diphosphate  (cytosol)
   Genes: WP_048886877.1

47. Acyl-[acyl-carrier-protein] synthetase  (n-C18:0), EC 6.2.1.20
   Acyl carrier protein + ATP + Octadecanoate (n-C18:0) → AMP + Octadecanoyl-ACP (n-C18:0ACP) + Diphosphate  (cytosol)
   Genes: WP_048886877.1

48. Acyl-[acyl-carrier-protein] synthetase  (n-C12:0), EC 6.2.1.
   Acyl carrier protein + ATP + Dodecanoate (n-C12:0) → AMP + Dodecanoyl-ACP (n-C12:0ACP) + Diphosphate  (cytosol)
   Genes: WP_048886877.1

49. Acyl-[acyl-carrier-protein] synthetase  (n-C10:0), EC 6.2.1.20
   Acyl carrier protein + ATP + Decanoate (n-C10:0) → AMP + Decanoyl-ACP (n-C10:0ACP) + Diphosphate  (cytosol)
   Genes: WP_048886877.1

50. Acyl-[acyl-carrier-protein] synthetase  (n-C8:0), EC 6.2.1.
   Acyl carrier protein + ATP + Octanoate (n-C8:0) → AMP + Octanoyl-ACP (n-C8:0ACP) + Diphosphate  (cytosol)
   Genes: WP_048886877.1

51. Enoyl-[acyl-carrier-protein] reductase (NADPH) (n-C16:1), EC 1.3.1.10
   H+ + Nicotinamide adenine dinucleotide phosphate - reduced + Trans-3-cis-9-palmitoleoyl-[acyl-carrier protein] → Cis-hexadec-9-enoyl-[acyl-carrier protein] (n-C16:1) + Nicotinamide adenine dinucleotide phosphate  (cytosol)
   Genes: WP_048884630.1

52. Enoyl-[acyl-carrier-protein] reductase (NADPH) (n-C16:0), EC 1.3.1.10
   H+ + Nicotinamide adenine dinucleotide phosphate - reduced + Trans-Hexadec-2-enoyl-[acyl-carrier protein] → Nicotinamide adenine dinucleotide phosphate + Palmitoyl-ACP (n-C16:0ACP)  (cytosol)
   Genes: WP_048884630.1

53. Enoyl-[acyl-carrier-protein] reductase (NADPH) (n-C14:0), EC 2.3.1.86
   H+ + Nicotinamide adenine dinucleotide phosphate - reduced + Trans-Tetradec-2-enoyl-[acyl-carrier protein] → Myristoyl-ACP (n-C14:0ACP) + Nicotinamide adenine dinucleotide phosphate  (cytosol)
   Genes: WP_048884630.1

54. Enoyl-[acyl-carrier-protein] reductase (NADPH) (n-C12:0), EC 2.3.1.86
   H+ + Nicotinamide adenine dinucleotide phosphate - reduced + Trans-Dodec-2-enoyl-[acyl-carrier protein] → Dodecanoyl-ACP (n-C12:0ACP) + Nicotinamide adenine dinucleotide phosphate  (cytosol)
   Genes: WP_048884630.1

55. Enoyl-[acyl-carrier-protein] reductase (NADPH) (n-C10:0), EC 2.3.1.86
   H+ + Nicotinamide adenine dinucleotide phosphate - reduced + Trans-Dec-2-enoyl-[acyl-carrier protein] → Decanoyl-ACP (n-C10:0ACP) + Nicotinamide adenine dinucleotide phosphate  (cytosol)
   Genes: WP_048884630.1

56. Trans-2-decenoyl-ACP isomerase
   Trans-Dec-2-enoyl-[acyl-carrier protein] ⇌ Cis-dec-3-enoyl-[acyl-carrier protein] (n-C10:1)  (cytosol)
   Genes: WP_048885592.1

57. 3-oxoacyl-[acyl-carrier-protein] synthase (n-C12:1), EC 2.3.1.41
   Cis-dec-3-enoyl-[acyl-carrier protein] (n-C10:1) + H+ + Malonyl-[acyl-carrier protein] → 3-oxo-cis-dodec-5-enoyl-[acyl-carrier protein] + Acyl carrier protein + CO2  (cytosol)
   Genes: WP_048885616.1 or WP_048885933.1

58. 3-oxoacyl-[acyl-carrier-protein] reductase (n-C12:1), EC 1.1.1.100
   3-oxo-cis-dodec-5-enoyl-[acyl-carrier protein] + H+ + Nicotinamide adenine dinucleotide phosphate - reduced → (R)-3-hydroxy-cis-dodec-5-enoyl-[acyl-carrier protein] + Nicotinamide adenine dinucleotide phosphate  (cytosol)
   Genes: WP_048884532.1 or WP_048885483.1 or WP_048886389.1

59. 3-hydroxyacyl-[acyl-carrier-protein] dehydratase (n-C12:1), EC 4.2.1.61
   (R)-3-hydroxy-cis-dodec-5-enoyl-[acyl-carrier protein] → H2O + Trans-3-cis-5-dodecenoyl-[acyl-carrier protein]  (cytosol)
   Genes: WP_048885592.1

60. Enoyl-[acyl-carrier-protein] reductase (NADH) (n-C12:1), EC 1.3.1.9
   H+ + Nicotinamide adenine dinucleotide - reduced + Trans-3-cis-5-dodecenoyl-[acyl-carrier protein] → Cis-dodec-5-enoyl-[acyl-carrier protein] (n-C12:1) + Nicotinamide adenine dinucleotide  (cytosol)
   Genes: WP_048884374.1 or WP_048884630.1

61. 3-oxoacyl-[acyl-carrier-protein] synthase (n-C14:1), EC 2.3.1.41
   Cis-dodec-5-enoyl-[acyl-carrier protein] (n-C12:1) + H+ + Malonyl-[acyl-carrier protein] → 3-oxo-cis-myristol-7-eoyl-[acyl-carrier protein] + Acyl carrier protein + CO2  (cytosol)
   Genes: WP_048885616.1 or WP_048885933.1

62. 3-oxoacyl-[acyl-carrier-protein] reductase (n-C14:1), EC 1.1.1.100
   3-oxo-cis-myristol-7-eoyl-[acyl-carrier protein] + H+ + Nicotinamide adenine dinucleotide phosphate - reduced → (R)-3-hydroxy-cis-myristol-7-eoyl-[acyl-carrier protein] + Nicotinamide adenine dinucleotide phosphate  (cytosol)
   Genes: WP_048884532.1 or WP_048885483.1 or WP_048886389.1

63. 3-hydroxyacyl-[acyl-carrier-protein] dehydratase (n-C14:1), EC 4.2.1.61
   (R)-3-hydroxy-cis-myristol-7-eoyl-[acyl-carrier protein] → H2O + Trans-3-cis-7-myristoleoyl-[acyl-carrier protein]  (cytosol)
   Genes: WP_048885592.1

64. Enoyl-[acyl-carrier-protein] reductase (NADH) (n-C14:1), EC 1.3.1.9
   H+ + Nicotinamide adenine dinucleotide - reduced + Trans-3-cis-7-myristoleoyl-[acyl-carrier protein] → Nicotinamide adenine dinucleotide + Cis-tetradec-7-enoyl-[acyl-carrier protein] (n-C14:1)  (cytosol)
   Genes: WP_048884374.1 or WP_048884630.1

65. Enoyl-[acyl-carrier-protein] reductase (NADPH) (n-C14:1), EC 1.3.1.10
   H+ + Nicotinamide adenine dinucleotide phosphate - reduced + Trans-3-cis-7-myristoleoyl-[acyl-carrier protein] → Nicotinamide adenine dinucleotide phosphate + Cis-tetradec-7-enoyl-[acyl-carrier protein] (n-C14:1)  (cytosol)
   Genes: WP_048884630.1

66. Enoyl-[acyl-carrier-protein] reductase (NADPH) (n-C12:1), EC 1.3.1.10
   H+ + Nicotinamide adenine dinucleotide phosphate - reduced + Trans-3-cis-5-dodecenoyl-[acyl-carrier protein] → Cis-dodec-5-enoyl-[acyl-carrier protein] (n-C12:1) + Nicotinamide adenine dinucleotide phosphate  (cytosol)
   Genes: WP_048884630.1

67. Enoyl-[acyl-carrier-protein] reductase (NADPH) (n-C8:0), EC 2.3.1.86
   H+ + Nicotinamide adenine dinucleotide phosphate - reduced + Trans-Oct-2-enoyl-[acyl-carrier protein] → Nicotinamide adenine dinucleotide phosphate + Octanoyl-ACP (n-C8:0ACP)  (cytosol)
   Genes: WP_048884630.1

68. Enoyl-[acyl-carrier-protein] reductase (NADPH) (n-C6:0), EC 2.3.1.86
   H+ + Nicotinamide adenine dinucleotide phosphate - reduced + Trans-Hex-2-enoyl-[acyl-carrier protein] → Hexanoyl-ACP (n-C6:0ACP) + Nicotinamide adenine dinucleotide phosphate  (cytosol)
   Genes: WP_048884630.1

69. Enoyl-[acyl-carrier-protein] reductase (NADPH) (n-C4:0), EC 2.3.1.86
   But-2-enoyl-[acyl-carrier protein] + H+ + Nicotinamide adenine dinucleotide phosphate - reduced → Butyryl-ACP (n-C4:0ACP) + Nicotinamide adenine dinucleotide phosphate  (cytosol)
   Genes: WP_048884630.1

70. D-alanine-D-alanine ligase (reversible), EC 6.3.2.4
   2 D-Alanine + ATP ⇌ ADP + D-Alanyl-D-alanine + H+ + Phosphate  (cytosol)
   Genes: WP_048886156.1

71. UDP-N-acetylmuramoyl-L-alanyl-D-glutamyl-meso-2,6-diaminopimeloyl-D-alanyl-D-alanine synthetase, EC 6.3.2.10
   D-Alanyl-D-alanine + ATP + UDP-N-acetylmuramoyl-L-alanyl-D-gamma-glutamyl-meso-2,6-diaminopimelate → ADP + H+ + Phosphate + UDP-N-acetylmuramoyl-L-alanyl-D-glutamyl-meso-2,6-diaminopimeloyl-D-alanyl-D-alanine  (cytosol)
   Genes: WP_048886161.1

72. Phospho-N-acetylmuramoyl-pentapeptide-transferase (meso-2,6-diaminopimelate), EC 2.7.8.13
   Undecaprenyl phosphate + UDP-N-acetylmuramoyl-L-alanyl-D-glutamyl-meso-2,6-diaminopimeloyl-D-alanyl-D-alanine → Undecaprenyl-diphospho-N-acetylmuramoyl-L-alanyl-D-glutamyl-meso-2,6-diaminopimeloyl-D-alanyl-D-alanine + UMP  (cytosol)
   Genes: WP_048886160.1

73. UDP-N-acetylglucosamine-N-acetylmuramyl-(pentapeptide)pyrophosphoryl-undecaprenol N-acetylglucosamine transferase, EC 2.4.1.227
   UDP-N-acetyl-D-glucosamine + Undecaprenyl-diphospho-N-acetylmuramoyl-L-alanyl-D-glutamyl-meso-2,6-diaminopimeloyl-D-alanyl-D-alanine → H+ + Undecaprenyl-diphospho-N-acetylmuramoyl-(N-acetylglucosamine)-L-ala-D-glu-meso-2,6-diaminopimeloyl-D-ala-D-ala + UDP  (cytosol)
   Genes: WP_048886158.1

74. PBP substrate translocator
   Undecaprenyl-diphospho-N-acetylmuramoyl-(N-acetylglucosamine)-L-ala-D-glu-meso-2,6-diaminopimeloyl-D-ala-D-ala [cytosol] ⇌ Undecaprenyl-diphospho-N-acetylmuramoyl-(N-acetylglucosamine)-L-ala-D-glu-meso-2,6-diaminopimeloyl-D-ala-D-ala [extracellular space]

75. Fatty-acid-CoA ligase (decanoate transport via vectoral Co-A coupling)
   ATP [cytosol] + Coenzyme A [cytosol] + Decanoate (n-C10:0) [periplasm] + H+ [periplasm] → AMP [cytosol] + Decanoyl-CoA (n-C10:0CoA) [cytosol] + H+ [cytosol] + Diphosphate [cytosol]
   Genes: WP_048886551.1 or WP_048886584.1 or WP_048886670.1

76. Fatty-acid-CoA thioesterase (decanoate), EC 3.1.2.2
   Decanoyl-CoA (n-C10:0CoA) + H2O → Coenzyme A + Decanoate (n-C10:0) + H+  (cytosol)
   Genes: WP_048886017.1

77. Fatty-acid-CoA ligase (dodecanoate transport via vectoral Co-A coupling)
   ATP [cytosol] + Coenzyme A [cytosol] + Dodecanoate (n-C12:0) [periplasm] + H+ [periplasm] → AMP [cytosol] + Dodecanoyl-CoA (n-C12:0CoA) [cytosol] + H+ [cytosol] + Diphosphate [cytosol]
   Genes: WP_048886551.1 or WP_048886584.1 or WP_048886670.1

78. Fatty-acid-CoA thioesterase (dodecanoate), EC 3.1.2.2
   Dodecanoyl-CoA (n-C12:0CoA) + H2O → Coenzyme A + Dodecanoate (n-C12:0) + H+  (cytosol)
   Genes: WP_048886017.1

79. Fatty-acid-CoA ligase (tetradecanoate transport via vectoral Co-A coupling)
   ATP [cytosol] + Coenzyme A [cytosol] + H+ [periplasm] + Tetradecanoate (n-C14:0) [periplasm] → AMP [cytosol] + H+ [cytosol] + Diphosphate [cytosol] + Tetradecanoyl-CoA (n-C14:0CoA) [cytosol]
   Genes: WP_048886551.1 or WP_048886584.1 or WP_048886670.1

80. Fatty-acid-CoA thioesterase (tetradecanoate), EC 3.1.2.2
   H2O + Tetradecanoyl-CoA (n-C14:0CoA) → Coenzyme A + H+ + Tetradecanoate (n-C14:0)  (cytosol)
   Genes: WP_048885825.1 or WP_048886017.1

81. Fatty-acid-CoA ligase (tetradecenoate transport via vectoral Co-A coupling)
   ATP [cytosol] + Coenzyme A [cytosol] + H+ [periplasm] + Tetradecenoate (n-C14:1) [periplasm] → AMP [cytosol] + H+ [cytosol] + Diphosphate [cytosol] + Tetradecenoyl-CoA (n-C14:1CoA) [cytosol]
   Genes: WP_048886551.1 or WP_048886584.1 or WP_048886670.1

82. Fatty-acid-CoA thioesterase (tetradecenoate)
   H2O + Tetradecenoyl-CoA (n-C14:1CoA) → Coenzyme A + H+ + Tetradecenoate (n-C14:1)  (cytosol)
   Genes: WP_048886017.1

83. Fatty-acid-CoA ligase (hexadecanoate transport via vectoral Co-A coupling)
   ATP [cytosol] + Coenzyme A [cytosol] + H+ [periplasm] + Hexadecanoate (n-C16:0) [periplasm] → AMP [cytosol] + H+ [cytosol] + Palmitoyl-CoA (n-C16:0CoA) [cytosol] + Diphosphate [cytosol]
   Genes: WP_048886551.1 or WP_048886584.1 or WP_048886670.1

84. Fatty-acid-CoA thioesterase (hexadecanoate), EC 3.1.2.22
   H2O + Palmitoyl-CoA (n-C16:0CoA) → Coenzyme A + H+ + Hexadecanoate (n-C16:0)  (cytosol)
   Genes: WP_048885825.1 or WP_048886017.1

85. Fatty-acid-CoA ligase (hexadecenoate transport via vectoral Co-A coupling)
   ATP [cytosol] + Coenzyme A [cytosol] + H+ [periplasm] + Hexadecenoate (n-C16:1) [periplasm] → AMP [cytosol] + H+ [cytosol] + Hexadecenoyl-CoA (n-C16:1CoA) [cytosol] + Diphosphate [cytosol]
   Genes: WP_048886551.1 or WP_048886584.1 or WP_048886670.1

86. Fatty-acid-CoA thioesterase (hexadecenoate)
   H2O + Hexadecenoyl-CoA (n-C16:1CoA) → Coenzyme A + H+ + Hexadecenoate (n-C16:1)  (cytosol)
   Genes: WP_048885825.1 or WP_048886017.1

87. Fatty-acid-CoA ligase (octadecanoate transport via vectoral Co-A coupling)
   ATP [cytosol] + Coenzyme A [cytosol] + H+ [periplasm] + Octadecanoate (n-C18:0) [periplasm] → AMP [cytosol] + H+ [cytosol] + Diphosphate [cytosol] + Stearoyl-CoA (n-C18:0CoA) [cytosol]
   Genes: WP_048886551.1 or WP_048886584.1 or WP_048886670.1

88. Fatty-acid-CoA thioesterase (octadecanoate), EC 3.1.2.2
   H2O + Stearoyl-CoA (n-C18:0CoA) → Coenzyme A + H+ + Octadecanoate (n-C18:0)  (cytosol)
   Genes: WP_048886017.1

89. Fatty-acid-CoA ligase (octadecenoate transport via vectoral Co-A coupling)
   ATP [cytosol] + Coenzyme A [cytosol] + H+ [periplasm] + Octadecenoate (n-C18:1) [periplasm] → AMP [cytosol] + H+ [cytosol] + Octadecenoyl-CoA (n-C18:1CoA) [cytosol] + Diphosphate [cytosol]
   Genes: WP_048886551.1 or WP_048886584.1 or WP_048886670.1

90. Fatty-acid-CoA thioesterase (octadecenoate)
   H2O + Octadecenoyl-CoA (n-C18:1CoA) → Coenzyme A + H+ + Octadecenoate (n-C18:1)  (cytosol)
   Genes: WP_048886017.1

91. Fatty-acid-CoA ligase (hexanoate transport via vectoral Co-A coupling)
   ATP [cytosol] + Coenzyme A [cytosol] + H+ [periplasm] + Hexanoate (n-C6:0) [periplasm] → AMP [cytosol] + H+ [cytosol] + Hexanoyl-CoA (n-C6:0CoA) [cytosol] + Diphosphate [cytosol]
   Genes: WP_048886551.1 or WP_048886584.1 or WP_048886670.1

92. Fatty-acid-CoA thioesterase (hexanoate)
   H2O + Hexanoyl-CoA (n-C6:0CoA) → Coenzyme A + H+ + Hexanoate (n-C6:0)  (cytosol)
   Genes: WP_048886017.1

93. Fatty-acid-CoA ligase (octanoate transport via vectoral Co-A coupling)
   ATP [cytosol] + Coenzyme A [cytosol] + H+ [periplasm] + Octanoate (n-C8:0) [periplasm] → AMP [cytosol] + H+ [cytosol] + Octanoyl-CoA (n-C8:0CoA) [cytosol] + Diphosphate [cytosol]
   Genes: WP_048886551.1 or WP_048886584.1 or WP_048886670.1

94. Fatty-acid-CoA thioesterase (octanoate)
   H2O + Octanoyl-CoA (n-C8:0CoA) → Coenzyme A + H+ + Octanoate (n-C8:0)  (cytosol)
   Genes: WP_048886017.1

95. Glucosamine-1-phosphate N-acetyltransferase, EC 2.3.1.157
   Acetyl-CoA + D-Glucosamine 1-phosphate → N-Acetyl-D-glucosamine 1-phosphate + Coenzyme A + H+  (cytosol)
   Genes: WP_048886035.1

96. UDP-N-acetylglucosamine diphosphorylase, EC 2.7.7.23
   N-Acetyl-D-glucosamine 1-phosphate + H+ + UTP → Diphosphate + UDP-N-acetyl-D-glucosamine  (cytosol)
   Genes: WP_048886035.1

97. UDP-N-acetylglucosamine 1-carboxyvinyltransferase, EC 2.5.1.7
   Phosphoenolpyruvate + UDP-N-acetyl-D-glucosamine → Phosphate + UDP-N-acetyl-3-O-(1-carboxyvinyl)-D-glucosamine  (cytosol)
   Genes: WP_048885669.1

98. UDP-N-acetylenolpyruvoylglucosamine reductase, EC 1.3.1.98
   H+ + Nicotinamide adenine dinucleotide phosphate - reduced + UDP-N-acetyl-3-O-(1-carboxyvinyl)-D-glucosamine → Nicotinamide adenine dinucleotide phosphate + UDP-N-acetylmuramate  (cytosol)
   Genes: WP_082863815.1

99. UDP-N-acetylmuramoyl-L-alanine synthetase, EC 6.3.2.8
   L-Alanine + ATP + UDP-N-acetylmuramate → ADP + H+ + Phosphate + UDP-N-acetylmuramoyl-L-alanine  (cytosol)
   Genes: WP_048886157.1

100. UDP-N-acetylmuramoyl-L-alanyl-D-glutamate synthetase, EC 6.3.2.9
   ATP + D-Glutamate + UDP-N-acetylmuramoyl-L-alanine → ADP + H+ + Phosphate + UDP-N-acetylmuramoyl-L-alanyl-D-glutamate  (cytosol)
   Genes: WP_048886159.1

101. UDP-N-acetylmuramoyl-L-alanyl-D-glutamyl-meso-2,6-diaminopimelate synthetase, EC 6.3.2.13
   Meso-2,6-Diaminoheptanedioate + ATP + UDP-N-acetylmuramoyl-L-alanyl-D-glutamate → ADP + H+ + Phosphate + UDP-N-acetylmuramoyl-L-alanyl-D-gamma-glutamyl-meso-2,6-diaminopimelate  (cytosol)
   Genes: WP_048886162.1

102. Alpha-D-glucose cytidylyltransferase, EC 2.7.7.33
   CTP + D-Glucose 1-phosphate + H+ ⇌ Diphosphate + CDP-glucose  (cytosol)
   Genes: WP_082863740.1

103. CDP glucose 4 6 dehydratase, EC 4.2.1.45
   CDP-glucose → H2O + CDP-4-dehydro-6-deoxy-D-glucose  (cytosol)

104. CDP 4 dehydro 6 deoxyglucose reductase
   H+ + Nicotinamide adenine dinucleotide - reduced + CDP-4-dehydro-6-deoxy-D-glucose → H2O + Nicotinamide adenine dinucleotide + CDP-4-dehydro-3-6-dideoxy-D-glucose  (cytosol)

105. CDP abequose synthase
   H+ + Nicotinamide adenine dinucleotide - reduced + CDP-4-dehydro-3-6-dideoxy-D-glucose → Nicotinamide adenine dinucleotide + CDP-abequose  (cytosol)

106. Abequosyl transferase
   CDP-abequose + Undecaprenyl diphosphate galactose-rhamnose-mannose → CDP + H+ + Undecaprenyl diphosphate galactose-rhamnose-mannose-abequose  (cytosol)

107. O-antigen Acetyl-Transferase
   Acetyl-CoA + Undecaprenyl diphosphate galactose-rhamnose-mannose-abequose → Coenzyme A + Undecaprenyl diphosphate galactose-rhamnose-mannose-abequose-acetyl  (cytosol)

108. Glucose-1-phosphate thymidylyltransferase, EC 2.7.7.24
   DTTP + D-Glucose 1-phosphate + H+ → DTDPglucose + Diphosphate  (cytosol)
   Genes: WP_048885891.1 or WP_048886603.1 or WP_082863740.1

109. DTDPglucose 4,6-dehydratase, EC 4.2.1.46
   DTDPglucose → DTDP-4-dehydro-6-deoxy-D-glucose + H2O  (cytosol)
   Genes: WP_048884472.1 or WP_048886146.1 or WP_082863741.1

110. DTDP-4-dehydrorhamnose 3,5-epimerase, EC 5.1.3.13
   DTDP-4-dehydro-6-deoxy-D-glucose → DTDP-4-dehydro-6-deoxy-L-mannose  (cytosol)
   Genes: WP_048884470.1

111. DTDP-4-dehydrorhamnose reductase, EC 1.1.1.133
   DTDP-4-dehydro-6-deoxy-L-mannose + H+ + Nicotinamide adenine dinucleotide phosphate - reduced → DTDP-L-rhamnose + Nicotinamide adenine dinucleotide phosphate  (cytosol)
   Genes: WP_048884471.1

112. Rhamnosyl transferase
   DTDP-L-rhamnose + Undecaprenyl diphosphate galactose → DTDP + H+ + Undecaprenyl diphosphate galactose-rhamnose  (cytosol)

113. Mannosyl transferase
   GDP-D-mannose + Undecaprenyl diphosphate galactose-rhamnose → GDP + H+ + Undecaprenyl diphosphate galactose-rhamnose-mannose  (cytosol)

114. UTP-glucose-1-phosphate uridylyltransferase (irreversible), EC 2.7.7.9
   D-Glucose 1-phosphate + H+ + UTP → Diphosphate + UDPglucose  (cytosol)
   Genes: WP_048884498.1

115. Glutamine-fructose-6-phosphate transaminase, EC 2.6.1.16
   D-Fructose 6-phosphate + L-Glutamine → D-Glucosamine 6-phosphate + L-Glutamate  (cytosol)
   Genes: WP_048886033.1 or WP_048886523.1

116. Phosphoglucosamine mutase, EC 5.4.2.10
   D-Glucosamine 1-phosphate ⇌ D-Glucosamine 6-phosphate  (cytosol)
   Genes: WP_048884963.1

117. Glutamate racemase, EC 5.1.1.3
   D-Glutamate ⇌ L-Glutamate  (cytosol)
   Genes: WP_048885643.1

118. Myo-inositol 1-phosphatase, EC 3.1.3.25
   H2O + 1D-myo-Inositol 1-phosphate → Myo-Inositol + Phosphate  (cytosol)
   Genes: WP_048884690.1 or WP_048885537.1 or WP_048886889.1

119. Undecaprenyl-diphosphatase
   H2O + Undecaprenyl diphosphate → H+ + Phosphate + Undecaprenyl phosphate  (cytosol)
   Genes: WP_048886597.1

120. Undecaprenol-phosphate galactosephosphotransferase
   2 H+ + Undecaprenyl phosphate + UDPgalactose → UMP + Undecaprenyl diphosphate galactose  (cytosol)

121. Undecaprenyl-diphosphatase (periplasm)
   H2O + Undecaprenyl diphosphate → H+ + Phosphate + Undecaprenyl phosphate  (extracellular space)
   Genes: WP_048886597.1

122. GDP-mannose phyrophosphatase, EC 3.6.1.21
   GDP-D-mannose + H2O → GMP + 2 H+ + D-Mannose 1-phosphate  (cytosol)

123. Mannose-1-phosphate guanylyltransferase (GDP), EC 2.7.7.22
   GDP + H+ + D-Mannose 1-phosphate → GDP-D-mannose + Phosphate  (cytosol)
   Genes: WP_048885674.1 or WP_048886426.1

Genes: WP_048885592.1, WP_048884532.1, WP_048885483.1, WP_048886389.1, WP_048885616.1, WP_048885933.1, WP_048886877.1, WP_048886156.1, WP_048884374.1, WP_048884630.1, WP_048886017.1, WP_048885825.1, WP_048886551.1, WP_048886584.1, WP_048886670.1, WP_048886035.1, WP_082863740.1, WP_048885891.1, WP_048886603.1, WP_048884498.1, WP_048886033.1, WP_048886523.1, WP_048885643.1, WP_048885674.1, WP_048886426.1, WP_048884690.1, WP_048885537.1, WP_048886889.1, WP_048886160.1, WP_048884963.1, WP_048884470.1, WP_048884471.1, WP_048884472.1, WP_048886146.1, WP_082863741.1, WP_048886162.1, WP_048885669.1, WP_048886158.1, WP_048886159.1, WP_048886157.1, WP_082863815.1, WP_048886597.1, WP_048886161.1